Pathway: Two-component system - Imperialibacter sp. tig00000051
KEGG pathway imp02020
Organism: Imperialibacter sp. tig00000051 (Prokaryotes > Bacteria > Bacteroidota > Imperialibacter)
The steps and any description are KEGG's general ones. This genome's genes are matched to them by orthology.
Only part of this genome's gene assignments is listed here.
Class: Environmental Information Processing > Signal transduction

## Interactions and regulation (reference wiring, genes placed by orthology)
Orthophosphate is linked to ACMVP2_12200 [phoR] (relation type not given).

## Genes
ACMVP2_22520: acetyl-CoA C-acyltransferase [K00626; EC 2.3.1.9]
ACMVP2_17060: CoA transferase subunit A [K01034; EC 2.8.3.8, 2.8.3.9]
ACMVP2_14770: glycoside hydrolase family 9 protein [K01179; EC 3.2.1.4]
ACMVP2_19565: glycoside hydrolase family 5 protein [K01179; EC 3.2.1.4]
ACMVP2_27955: cellulase family glycosylhydrolase [K01179; EC 3.2.1.4]
wecB (ACMVP2_06145): UDP-N-acetylglucosamine 2-epimerase (non-hydrolysing) [K01791; EC 5.1.3.14]
dnaA (ACMVP2_06320): chromosomal replication initiator protein [K02313]
rpoN (ACMVP2_13075): RNA polymerase sigma-54 factor [K03092]
ACMVP2_12200: sensor histidine kinase [K07636; EC 2.7.13.3]
ACMVP2_16070: efflux RND transporter permease subunit [K07787]
ACMVP2_25625: efflux RND transporter permease subunit [K07787]
ACMVP2_08695: TRAP transporter large permease [K11690]
ACMVP2_08845: TolC family protein [K12340]
ACMVP2_15835: TolC family protein [K12340]
ACMVP2_23150: TolC family protein [K12340]
ACMVP2_26765: TolC family protein [K12340]
